# SNARE interactions in vesicular transport - Culex quinquefasciatus (southern house mosquito)
KEGG pathway cqu04130
Organism: Culex quinquefasciatus (southern house mosquito) (Eukaryotes > Animals > Insects > Diptera)
Projected from a reference pathway through KEGG orthologs, so not all of it need apply to this organism.
Class: Genetic Information Processing > Folding, sorting and degradation

[Interactions and regulation (reference wiring, genes placed by orthology)]
* CpipJ_CPIJ009959 [VAMP2]/CpipJ_CPIJ015847 [VAMP2]/CpipJ_CPIJ018475 [VAMP2] activates CpipJ_CPIJ000184 [STX1A]/CpipJ_CPIJ014019 [STX1B_2_3].
* CpipJ_CPIJ011790 [YKT6]/CpipJ_CPIJ013654 [YKT6] activates the complex of CpipJ_CPIJ007069 [VTI1]/CpipJ_CPIJ007395 [VTI1] + CpipJ_CPIJ011928 [STX8] + CpipJ_CPIJ015399 [STX7]/CpipJ_CPIJ016059 [STX7].
* CpipJ_CPIJ010472 [BET1] activates the complex of CpipJ_CPIJ017814 [SEC22] + CpipJ_CPIJ006096 [GOSR2] + CpipJ_CPIJ003088 [STX5].
* CpipJ_CPIJ017814 [SEC22] activates the complex of CpipJ_CPIJ005158 [SEC20]/CpipJ_CPIJ019293 [SEC20] + CpipJ_CPIJ000097 [USE1] + CpipJ_CPIJ008202 [STX18].

[Genes]
* CpipJ_CPIJ000184: syntaxin [K04560]
* CpipJ_CPIJ014019: knolle [K08486]
* CpipJ_CPIJ015399: Pep12p [K08488]
* CpipJ_CPIJ016059: syntaxin 7 [K08488]
* CpipJ_CPIJ003088: syntaxin-5 [K08490]
* CpipJ_CPIJ008202: syntaxin-18 [K08492]
* CpipJ_CPIJ007069: SNARE Vti1a protein [K08493]
* CpipJ_CPIJ007395: conserved hypothetical protein [K08493]
* CpipJ_CPIJ014329: golgi SNAP receptor complex member 1 [K08495]
* CpipJ_CPIJ006096: membrin [K08496]
* CpipJ_CPIJ005158: conserved hypothetical protein [K08497]
* CpipJ_CPIJ019293: conserved hypothetical protein [K08497]
* CpipJ_CPIJ004576: syntaxin [K08498]
* CpipJ_CPIJ011928: syntaxin-8 [K08501]
* CpipJ_CPIJ010472: conserved hypothetical protein [K08504]
* CpipJ_CPIJ000097: Use1 [K08507]
* CpipJ_CPIJ011681: synaptosomal-associated protein 29 [K08509]
* CpipJ_CPIJ009959: conserved hypothetical protein [K13504]
* CpipJ_CPIJ015847: conserved hypothetical protein [K13504]
* CpipJ_CPIJ018475: synaptobrevin [K13504]
* CpipJ_CPIJ010714: conserved hypothetical protein [K08515]
* CpipJ_CPIJ011790: conserved hypothetical protein [K08516]
* CpipJ_CPIJ013654: conserved hypothetical protein [K08516]
* CpipJ_CPIJ017814: transport protein SEC22 [K08517]
